RNA biosynthesis > RNA polymerase II-dependent transcription > transcription elongation > ELONGATOR transcription elongation complex > component ELP5
Asparagus officinalis, MapMan bin assignment (PLAZA 5.0)

Identifier: 15.3.5.2.5
Parent bin: RNA biosynthesis > RNA polymerase II-dependent transcription > transcription elongation > ELONGATOR transcription elongation complex

Genes assigned to this bin (1):
- evm.TU.AsparagusV1_02.196.V1.1
